Taurine and hypotaurine metabolism - Entomomonas asaccharolytica
KEGG pathway eaz00430
Organism: Entomomonas asaccharolytica (Prokaryotes > Bacteria > other Gammaproteobacteria > Entomomonas)
Projected from a reference pathway through KEGG orthologs, so not all of it need apply to this organism.
Class: Metabolism > Metabolism of other amino acids

Phosphate acetyltransferase-acetate kinase pathway, acetyl-CoA => acetate (module M00579, complete in this genome):
1) Acetyl-CoA <=> Acetyl phosphate. Acetyl-CoA + Orthophosphate <=> CoA + Acetyl phosphate (R00230, EC 2.3.1.8). Catalysed by phosphate acetyltransferase: JHT90_00080; phosphate acetyltransferase: pta (JHT90_03180).
2) Acetyl phosphate <=> Acetate. ATP + Acetate <=> ADP + Acetyl phosphate (R00315, EC 2.7.2.1). Catalysed by acetate kinase: JHT90_00085, JHT90_03185.

Further reactions:
  Sulfoacetaldehyde => 2-Hydroxyethanesulfonate. Sulfoacetaldehyde + NADPH + H+ <=> 2-Hydroxyethanesulfonate + NADP+ (R02600, EC 1.1.1.313). Catalysed by sulfoacetaldehyde reductase: JHT90_10540.
  L-Glutamate => 2-Oxoglutarate. L-Glutamate + NAD+ + H2O <=> 2-Oxoglutarate + Ammonia + NADH + H+ (R00243, EC 1.4.1.2). Catalysed by glutamate dehydrogenase: JHT90_03025.
  Taurine => 5-L-Glutamyl-taurine. (5-L-Glutamyl)-peptide + Taurine <=> Peptide + 5-L-Glutamyl-taurine (R01687, EC 2.3.2.2). Catalysed by gamma-glutamyltranspeptidase / glutathione hydrolase: ggt (JHT90_09130).

Modules complete in this genome:
  Phosphate acetyltransferase-acetate kinase pathway, acetyl-CoA => acetate (M00579)
